# Toll-like receptor signaling pathway - Ursus arctos (brown bear)
KEGG pathway uah04620
Organism: Ursus arctos (brown bear) (Eukaryotes > Animals > Mammals > Carnivora)
The steps and any description are KEGG's general ones. This genome's genes are matched to them by orthology.
Class: Organismal Systems > Immune system

Specific families of pattern recognition receptors are responsible for detecting microbial pathogens and generating innate immune responses. Toll-like receptors (TLRs) are membrane-bound receptors identified as homologs of Toll in Drosophila. Mammalian TLRs are expressed on innate immune cells, such as macrophages and dendritic cells, and respond to the membrane components of Gram-positive or Gram-negative bacteria. Pathogen recognition by TLRs provokes rapid activation of innate immunity by inducing production of proinflammatory cytokines and upregulation of costimulatory molecules. TLR signaling pathways are separated into two groups: a MyD88-dependent pathway that leads to the production of proinflammatory cytokines with quick activation of NF-{kappa}B and MAPK, and a MyD88-independent pathway associated with the induction of IFN-beta and IFN-inducible genes, and maturation of dendritic cells with slow activation of NF-{kappa}B and MAPK.

## Interactions and regulation (reference wiring, genes placed by orthology)
- Key: -> activation, -| inhibition, => induced expression, =| repressed expression, --- binding, -+- dissociation, ..> indirect effect, -/- lost interaction, ... state change.
- TLR1 --- TLR2
- TLR2 -> RAC1; the complex of MYD88 + TOLLIP + TIRAP
- RAC1 -> PIK3CB group (PIK3CB, PIK3CA, PIK3CD, PIK3R3, PIK3R1, PIK3R2)
- PIK3CB group -> AKT2/AKT3/AKT1 (indirect effect)
- AKT2/AKT3/AKT1 -> NFKB1/RELA (indirect effect)
- NFKB1/RELA => TNF; IL1B; IL6; IL12A/IL12B; CXCL8; CCL5; 113268946 [CCL3]/113268947 [CCL3]/113268948 [CCL3]; 113268949 [CCL4]
- LY96 --- TLR4
- TLR4 -> MYD88; TICAM2
- TICAM2 -> TICAM1
- TICAM1 -> TRAF3; the complex of TRAF6 + RIPK1
- the complex of TRAF6 + RIPK1 -> MAP3K7
- MAP3K7 -> IKBKB; MAP2K3/MAP2K6; MAP2K4/MAP2K7 (phosphorylation)
- IKBKB phosphorylates NFKBIA
- NFKBIA -| NFKB1/RELA
- MAP2K4/MAP2K7 phosphorylates MAPK8/MAPK9/MAPK10
- MAPK8/MAPK9/MAPK10 phosphorylates FOS/JUN
- FOS/JUN => TNF; IL1B; IL6; IL12A/IL12B; CXCL8; CCL5; 113268946 [CCL3]/113268947 [CCL3]/113268948 [CCL3]; 113268949 [CCL4]
- MAP2K3/MAP2K6 phosphorylates MAPK14/MAPK13
- MAPK14/MAPK13 -> FOS/JUN
- TRAF3 -> the complex of TBK1 + IKBKE
- the complex of TBK1 + IKBKE -> IRF7; IRF3 (phosphorylation)
- IRF7 => 113260290 [IFNA] group (113260290 [IFNA], 113260291 [IFNA], 113260293 [IFNA], 113260294 [IFNA], 125283239 [IFNA], 125283240 [IFNA], 125283241 [IFNA], 125283243 [IFNA], 125283244 [IFNA], 125283245 [IFNA], 125283246 [IFNA], 125283247 [IFNA], 125283248 [IFNA]); IFNB1
- IRF3 => CD40; CD80; CD86; IFNB1; CXCL10; CXCL11; CXCL9
- MYD88 -> IRAK4; FADD
- FADD -> CASP8
- IRAK4 -> TRAF6
- TRAF6 -> MAP3K7; IRF5
- IRF5 => TNF; IL1B; IL6; IL12A/IL12B; CXCL8; CCL5; 113268946 [CCL3]/113268947 [CCL3]/113268948 [CCL3]; 113260290 [IFNA] group; IFNB1
- IRF5 is linked to 113268949 [CCL4] (relation type not given)
- TLR6 --- TLR2
- CD14 -> TLR4
- the complex of MYD88 + TIRAP -> TRAF6
- TAB1 --- TAB2; MAP3K7
- the complex of IKBKB + CHUK -> NFKB1
- TLR5 -> MYD88
- RIPK1 -| TRAF6
- MAP3K8 -| NFKB1
- MAP3K8 phosphorylates MAP2K1/MAP2K2
- MAP2K1/MAP2K2 phosphorylates MAPK1/MAPK3
- MAPK1/MAPK3 -> FOS/JUN
- TLR3 -> TICAM1
- TLR7/TLR8 --- MYD88
- IRAK4 --- TRAF6
- TRAF6 -> IRF7 (phosphorylation)
- SPP1 -> IRF7
- CHUK phosphorylates IRF7
- 113260290 [IFNA] group -> IFNAR1/IFNAR2
- IFNAR1/IFNAR2 -> JAK1; TYK2
- TYK2 -> the complex of IRF9 + STAT2 + STAT1
- the complex of IRF9 + STAT2 + STAT1 => CXCL10; CXCL11
- JAK1 -> the complex of IRF9 + STAT2 + STAT1
- IFNB1 -> IFNAR1/IFNAR2
- STAT1 => CXCL9

## Genes
- TLR7 (113240728): toll-like receptor 7 [K05404]
- TLR8 (113240729): toll-like receptor 8 [K10170]
- MAP2K1 (113240885): dual specificity mitogen-activated protein kinase kinase 1 isoform X1 [K04368; EC 2.7.12.2]
- TAB1 (113241761): TGF-beta-activated kinase 1 and MAP3K7-binding protein 1 isoform X1 [K04403]
- IKBKE (113242466): inhibitor of nuclear factor kappa-B kinase subunit epsilon isoform X1 [K07211; EC 2.7.11.10]
- IL1B (113242506): interleukin-1 beta [K04519]
- MAP2K2 (113242822): dual specificity mitogen-activated protein kinase kinase 2 [K04369; EC 2.7.12.2]
- TICAM1 (113242838): TIR domain-containing adapter molecule 1 [K05842]
- MAP2K7 (113242915): dual specificity mitogen-activated protein kinase kinase 7 isoform X1 [K04431; EC 2.7.12.2]
- TYK2 (113242985): non-receptor tyrosine-protein kinase TYK2 isoform X2 [K11219; EC 2.7.10.2]
- MAPK8 (113243106): mitogen-activated protein kinase 8 isoform X2 [K04440; EC 2.7.11.24]
- IRF3 (113243290): interferon regulatory factor 3 isoform X2 [K05411]
- AKT2 (113243572): RAC-beta serine/threonine-protein kinase isoform X2 [K04456; EC 2.7.11.1]
- TNF (113243711): tumor necrosis factor [K03156]
- MAPK14 (113243852): mitogen-activated protein kinase 14 isoform X1 [K04441; EC 2.7.11.24]
- MAPK13 (113243854): mitogen-activated protein kinase 13 [K04441; EC 2.7.11.24]
- TOLLIP (113243947): toll-interacting protein [K05402]
- FADD (113243978): FAS-associated death domain protein [K02373]
- RELA (113244102): LOW QUALITY PROTEIN: transcription factor p65 [K04735]
- MAP3K8 (113244248): mitogen-activated protein kinase kinase kinase 8 [K04415; EC 2.7.11.25]
- IKBKB (113245546): inhibitor of nuclear factor kappa-B kinase subunit beta isoform X2 [K07209; EC 2.7.11.10]
- IRF9 (113245987): LOW QUALITY PROTEIN: interferon regulatory factor 9 [K04693]
- CTSK (113246211): cathepsin K [K01371; EC 3.4.22.38]
- MAPK1 (113247020): mitogen-activated protein kinase 1 [K04371; EC 2.7.11.24]
- IRF7 (113248784): interferon regulatory factor 7 [K09447]
- CASP8 (113250592): caspase-8 [K04398; EC 3.4.22.61]
- STAT1 (113250654): signal transducer and activator of transcription 1-alpha/beta isoform X2 [K11220]
- CHUK (113251823): inhibitor of nuclear factor kappa-B kinase subunit alpha isoform X1 [K04467; EC 2.7.11.10]
- CD80 (113251861): T-lymphocyte activation antigen CD80 [K05412]
- CD86 (113252170): T-lymphocyte activation antigen CD86 isoform X6 [K05413]
- LY96 (113253042): lymphocyte antigen 96 [K05400]
- MYD88 (113253781): myeloid differentiation primary response protein MyD88 isoform X1 [K04729]
- PIK3CB (113253989): phosphatidylinositol 4,5-bisphosphate 3-kinase catalytic subunit beta isoform isoform X1 [K00922; EC 2.7.1.153]
- IL12A (113254130): interleukin-12 subunit alpha [K05406]
- JAK1 (113254577): tyrosine-protein kinase JAK1 [K11217; EC 2.7.10.2]
- JUN (113254611): transcription factor Jun [K04448]
- PIK3R3 (113254730): phosphatidylinositol 3-kinase regulatory subunit gamma isoform X2 [K02649]
- PIK3CA (113254799): phosphatidylinositol 4,5-bisphosphate 3-kinase catalytic subunit alpha isoform [K00922; EC 2.7.1.153]
- PIK3R1 (113255266): phosphatidylinositol 3-kinase regulatory subunit alpha isoform X1 [K02649]
- TLR2 (113255769): toll-like receptor 2 [K10159]
- TBK1 (113256330): serine/threonine-protein kinase TBK1 isoform X1 [K05410; EC 2.7.11.10]
- STAT2 (113256419): signal transducer and activator of transcription 2 isoform X1 [K11221]
- PIK3R2 (113256705): phosphatidylinositol 3-kinase regulatory subunit beta [K02649]
- IRAK4 (113257718): interleukin-1 receptor-associated kinase 4 isoform X1 [K04733; EC 2.7.11.1]
- 113258591: lipopolysaccharide-binding protein [K05399]
- 113258593: lipopolysaccharide-binding protein-like [K05399]
- CD40 (113258674): tumor necrosis factor receptor superfamily member 5 isoform X2 [K03160]
- TAB2 (113259542): TGF-beta-activated kinase 1 and MAP3K7-binding protein 2 [K04404]
- TIRAP (113259882): toll/interleukin-1 receptor domain-containing adapter protein isoform X1 [K05403]
- 113260290: interferon alpha [K05414]
- 113260291: interferon alpha [K05414]
- 113260293: interferon alpha [K05414]
- 113260294: interferon alpha [K05414]
- IFNB1 (113260295): interferon beta [K05415]
- IL6 (113261280): interleukin-6 [K05405]
- MAPK9 (113261548): mitogen-activated protein kinase 9 isoform X1 [K04440; EC 2.7.11.24]
- TICAM2 (113261605): TIR domain-containing adapter molecule 2 [K05409]
- CD14 (113261829): monocyte differentiation antigen CD14 isoform X1 [K04391]
- TLR3 (113262283): toll-like receptor 3 [K05401]
- TLR6 (113262410): toll-like receptor 6 [K10169]
- TLR1 (113262411): toll-like receptor 1 [K05398]
- TLR5 (113262895): toll-like receptor 5 [K10168]
- AKT3 (113262966): RAC-gamma serine/threonine-protein kinase isoform X1 [K04456; EC 2.7.11.1]
- NFKB1 (113263101): nuclear factor NF-kappa-B p105 subunit isoform X3 [K02580]
- SPP1 (113263166): osteopontin isoform X1 [K06250]
- MAPK10 (113263180): mitogen-activated protein kinase 10 isoform X1 [K04440; EC 2.7.11.24]
- CXCL10 (113263254): C-X-C motif chemokine 10 [K12671]
- CXCL11 (113263255): C-X-C motif chemokine 11 [K12672]
- CXCL9 (113263257): C-X-C motif chemokine 9 isoform X2 [K05416]
- CXCL8 (113263279): interleukin-8 [K10030]
- IL12B (113263879): interleukin-12 subunit beta [K05425]
- IRF5 (113263966): interferon regulatory factor 5 isoform X2 [K09446]
- RIPK1 (113264397): receptor-interacting serine/threonine-protein kinase 1 isoform X1 [K02861; EC 2.7.11.1]
- IFNAR1 (113264796): interferon alpha/beta receptor 1 [K05130]
- MAP3K7 (113264818): mitogen-activated protein kinase kinase kinase 7 isoform X1 [K04427; EC 2.7.11.25]
- IFNAR2 (113264906): interferon alpha/beta receptor 2 isoform X1 [K05131]
- TRAF6 (113265029): TNF receptor-associated factor 6 [K03175; EC 2.3.2.27]
- MAP2K6 (113265227): dual specificity mitogen-activated protein kinase kinase 6 isoform X2 [K04433; EC 2.7.12.2]
- NFKBIA (113266131): NF-kappa-B inhibitor alpha [K04734]
- TLR4 (113266343): toll-like receptor 4 [K10160]
- AKT1 (113267192): RAC-alpha serine/threonine-protein kinase isoform X1 [K04456; EC 2.7.11.1]
- TRAF3 (113267235): TNF receptor-associated factor 3 isoform X2 [K03174]
- MAPK3 (113267646): LOW QUALITY PROTEIN: mitogen-activated protein kinase 3 [K04371; EC 2.7.11.24]
- RAC1 (113267943): ras-related C3 botulinum toxin substrate 1 isoform X2 [K04392]
- 113268946: C-C motif chemokine 3 [K05408]
- 113268947: C-C motif chemokine 3 [K05408]
- 113268948: C-C motif chemokine 3 [K05408]
- 113268949: C-C motif chemokine 4 [K12964]
- CCL5 (113268951): C-C motif chemokine 5 [K12499]
- FOS (113270317): protein c-Fos [K04379]
- PIK3CD (113270537): phosphatidylinositol 4,5-bisphosphate 3-kinase catalytic subunit delta isoform isoform X1 [K00922; EC 2.7.1.153]
- MAP2K4 (113271224): dual specificity mitogen-activated protein kinase kinase 4 isoform X2 [K04430; EC 2.7.12.2]
- MAP2K3 (113271318): dual specificity mitogen-activated protein kinase kinase 3 [K04432; EC 2.7.12.2]
- 125283239: interferon alpha [K05414]
- 125283240: interferon alpha [K05414]
- 125283241: interferon alpha [K05414]
- 125283243: interferon alpha [K05414]
- 125283244: interferon alpha [K05414]
- 125283245: interferon alpha [K05414]
- 125283246: interferon alpha [K05414]
- 125283247: interferon alpha [K05414]
- 125283248: interferon alpha [K05414]

## Related pathways
- MAPK signaling pathway; Cytokine-cytokine receptor interaction; NF-kappa B signaling pathway; Ubiquitin mediated proteolysis; PI3K-Akt signaling pathway; Apoptosis; Complement and coagulation cascades; JAK-STAT signaling pathway
